MapMan bin: Amino acid metabolism
Species: Olea europaea
Database: MapMan bin assignment (PLAZA 5.0)
Identifier: 4
Child terms with annotated genes: Amino acid metabolism > biosynthesis (188); Amino acid metabolism > degradation (59); Amino acid metabolism > amino acid racemization (2)

Amino acid metabolism > biosynthesis (188):
Oeu000128.2, Oeu000529.1, Oeu000840.3, Oeu000849.1, Oeu001518.3, Oeu001566.1, Oeu001567.1, Oeu001718.2, Oeu001785.1, Oeu002772.1, Oeu002957.1, Oeu003420.2, Oeu003490.3, Oeu003854.1, Oeu003859.1, Oeu003980.1, Oeu004695.1, Oeu005003.1, Oeu005167.1, Oeu005456.1, Oeu005531.1, Oeu005924.1, Oeu005953.1, Oeu005999.1, Oeu006991.2,
Oeu007099.1, Oeu007390.4, Oeu007570.1, Oeu007580.1, Oeu007984.1, Oeu008082.1, Oeu008085.1, Oeu008383.1, Oeu009441.1, Oeu010966.1, Oeu011525.1, Oeu011621.1, Oeu011923.1, Oeu012531.1, Oeu013136.2, Oeu013326.4, Oeu013350.1, Oeu013351.1, Oeu013384.1, Oeu013756.1, Oeu014252.1, Oeu014405.1, Oeu014411.1, Oeu014928.1, Oeu014973.1,
Oeu016121.2, Oeu016410.1, Oeu016644.1, Oeu017637.1, Oeu017768.1, Oeu017773.1, Oeu018541.1, Oeu019002.1, Oeu019507.1, Oeu019858.1, Oeu019889.1, Oeu020077.1, Oeu020212.1, Oeu020404.1, Oeu020543.1, Oeu020727.1, Oeu020743.1, Oeu020928.1, Oeu021926.1, Oeu022271.1, Oeu022336.1, Oeu022940.3, Oeu023196.1, Oeu023432.1, Oeu023437.2,
Oeu023460.1, Oeu023461.1, Oeu023619.1, Oeu023716.2, Oeu024467.1, Oeu024907.2, Oeu025271.1, Oeu025650.1, Oeu025787.1, Oeu025899.1, Oeu027479.1, Oeu027792.1, Oeu028109.1, Oeu028369.1, Oeu028598.1, Oeu028610.1, Oeu029157.1, Oeu029278.1, Oeu029363.1, Oeu029492.1, Oeu029527.5, Oeu029559.1, Oeu029811.2, Oeu029905.1, Oeu030216.3,
Oeu030920.1, Oeu031232.1, Oeu031257.1, Oeu031367.1, Oeu031975.1, Oeu032173.1, Oeu032706.1, Oeu032851.1, Oeu033048.1, Oeu033479.1, Oeu033832.1, Oeu034323.1, Oeu034557.1, Oeu034725.1, Oeu035382.1, Oeu035458.1, Oeu035834.1, Oeu036605.1, Oeu036681.1, Oeu037597.1, Oeu037781.1, Oeu039278.1, Oeu040710.1, Oeu041373.1, Oeu041430.1,
Oeu042411.1, Oeu042721.3, Oeu042771.1, Oeu043598.1, Oeu043947.4, Oeu044002.1, Oeu044076.2, Oeu044100.1, Oeu044289.1, Oeu044497.1, Oeu044536.1, Oeu044652.1, Oeu045495.1, Oeu045496.1, Oeu045531.1, Oeu046144.1, Oeu046772.1, Oeu047475.1, Oeu047648.2, Oeu047732.1, Oeu047812.2, Oeu048127.1, Oeu048477.1, Oeu048809.1, Oeu049179.1,
Oeu049350.2, Oeu049650.1, Oeu049772.1, Oeu049789.1, Oeu049827.1, Oeu050278.3, Oeu050308.1, Oeu050503.1, Oeu050828.1, Oeu051071.1, Oeu051309.1, Oeu051713.1, Oeu052739.1, Oeu053314.1, Oeu053564.1, Oeu054655.1, Oeu054780.1, Oeu055501.1, Oeu055643.1, Oeu055805.1, Oeu055943.1, Oeu056425.1, Oeu056624.1, Oeu056880.1, Oeu057088.1,
Oeu057216.1, Oeu057671.1, Oeu057705.3, Oeu058714.2, Oeu058970.1, Oeu059733.3, Oeu061291.1, Oeu061536.1, Oeu061810.1, Oeu061871.1, Oeu062577.2, Oeu063773.2, Oeu064247.1

Amino acid metabolism > degradation (59):
Oeu015200.1, Oeu061536.1, Oeu033618.1, Oeu052153.1, Oeu057874.2, Oeu049789.1, Oeu010650.2, Oeu001313.1, Oeu060627.1, Oeu063893.1, Oeu014218.2, Oeu017039.1, Oeu021407.1, Oeu031323.1, Oeu039952.1, Oeu007292.2, Oeu013351.1, Oeu030219.1, Oeu021953.1, Oeu003100.1, Oeu021231.1, Oeu061327.1, Oeu004237.1, Oeu041373.1, Oeu002566.1,
Oeu025914.1, Oeu015201.1, Oeu012236.3, Oeu061810.1, Oeu040559.1, Oeu063552.2, Oeu032863.1, Oeu043724.2, Oeu011992.1, Oeu021138.3, Oeu016025.3, Oeu019300.1, Oeu036077.1, Oeu034027.1, Oeu030916.2, Oeu016541.1, Oeu042831.1, Oeu059100.1, Oeu002796.1, Oeu020445.1, Oeu044422.1, Oeu013384.1, Oeu055504.4, Oeu061328.1, Oeu031870.1,
Oeu013350.1, Oeu000171.6, Oeu024477.1, Oeu061326.1, Oeu035872.2, Oeu058943.1, Oeu025361.1, Oeu024610.1, Oeu019045.1

Amino acid metabolism > amino acid racemization (2):
- Oeu015961.1
- Oeu009178.1
